Organism: Geopseudomonas sagittaria. Proteins placed by automatic annotation (unreviewed entries).

Sub-pathway: 5-oxo-4,5-dihydro-2-furylacetate from catechol
Step 1 of 3: catechol 1,2-dioxygenase (EC 1.13.11.1). Genes: SAMN05216229_102203 (A0A1I5Q609)
  catechol + O2 = cis,cis-muconate + 2 H(+) [RHEA:23852]
Step 3 of 3: muconolactone Delta-isomerase (EC 5.3.3.4). Genes: SAMN05216229_102202 (A0A1I5Q5L7)
  (S)-muconolactone = (4,5-dihydro-5-oxofuran-2-yl)-acetate [RHEA:12348]

Sub-pathway: acetyl-CoA and succinyl-CoA from 3-oxoadipate
Step 1 of 2: 3-oxoadipate CoA-transferase (EC 2.8.3.6). Genes: SAMN05216229_102204 (A0A1I5Q6P2), SAMN05216229_102205 (A0A1I5Q6S1), SAMN05216229_10343 (A0A1I5QXP9), SAMN05216229_104146 (A0A1I5S250), SAMN05216229_104145 (A0A1I5S370), SAMN05216229_10670 (A0A1I5TEN4), SAMN05216229_10671 (A0A1I5TFB0), SAMN05216229_12225 (A0A1I5YKW0), SAMN05216229_12224 (A0A1I5YL40)
  3-oxoadipate + succinyl-CoA = 3-oxoadipyl-CoA + succinate [RHEA:12048]

Pathway: beta-ketoadipate pathway (aromatic compound metabolism) in Geopseudomonas sagittaria.
